Clusters of the STRING functional association network
Organism: Methanocella conradii HZ254

Mixed, incl. ABC-2 type transporter, and Domain of unknown function DUF4162: MTC_RS08265, MTC_RS08270, MTC_RS08280, MTC_RS08285, MTC_RS08295, MTC_RS08300
Mixed, incl. Protein of unknown function DUF1495, and ABC-2 family transporter protein: MTC_RS12605, MTC_RS13715, MTC_RS12610, MTC_RS03620, MTC_RS03625, MTC_RS03630, MTC_RS03635, MTC_RS03640, MTC_RS03645, MTC_RS03650, MTC_RS03655, MTC_RS13025, MTC_RS03660, MTC_RS03665, MTC_RS03670, MTC_RS03675, MTC_RS03680, MTC_RS03685, MTC_RS03690, MTC_RS03695, MTC_RS03700, MTC_RS03705
ABC-2 family transporter protein, and Regulator of chromosome condensation (RCC1) repeat: MTC_RS03640, MTC_RS03645, MTC_RS03650, MTC_RS03655, MTC_RS13025, MTC_RS03660, MTC_RS03665, MTC_RS03670, MTC_RS03675, MTC_RS03680, MTC_RS03685, MTC_RS03690, MTC_RS03695, MTC_RS03700, MTC_RS03705
Mixed, incl. Regulator of chromosome condensation (RCC1) repeat, and ABC-2 family transporter protein: MTC_RS03640, MTC_RS03645, MTC_RS03650, MTC_RS03655, MTC_RS13025, MTC_RS03660, MTC_RS03665, MTC_RS03670, MTC_RS03675, MTC_RS03680
Mixed, incl. ABC-2 family transporter protein, and Domain of unknown function (DUF4162): MTC_RS13025, MTC_RS03660, MTC_RS03665, MTC_RS03670, MTC_RS03675
Mixed, incl. Carbohydrate-binding-like fold, and ABC-2 family transporter protein: MTC_RS03685, MTC_RS03690, MTC_RS03695, MTC_RS03700, MTC_RS03705
Mixed, incl. Peptidyl-diphthamide metabolic process, and Virion: dph2, dphB, fusA, MTC_RS10810, MTC_RS11685, MTC_RS12405, hel308
Mixed, incl. Protein of unknown function DUF1495, and ABC-2 family transporter protein: MTC_RS13715, MTC_RS12610, MTC_RS03620, MTC_RS03625, MTC_RS03630
Mixed, incl. Aminoglycoside phosphotransferase, and PhoU domain: phoU-1, MTC_RS05710, MTC_RS05715, MTC_RS05720, pspAA
Mixed, incl. GxxExxY protein, and Daunorubicin resistance ABC transporter ATP-binding subunit DrrA: MTC_RS10195, MTC_RS10200, MTC_RS10205, MTC_RS10210, MTC_RS10215, MTC_RS10220, MTC_RS10225
Mixed, incl. ABC-2 family transporter protein, and Protein of unknown function DUF1495: MTC_RS04245, MTC_RS04250, MTC_RS04255, MTC_RS04260, MTC_RS04265
Mixed, incl. ABC-2 family transporter protein, and Regulator of chromosome condensation (RCC1) repeat: MTC_RS03570, MTC_RS03575, MTC_RS03580, MTC_RS13020, Mtc_0712
Mixed, incl. Transcription regulator PadR, N-terminal, and Symporter activity: MTC_RS00370, MTC_RS10435, MTC_RS10440, MTC_RS10445, MTC_RS10450, MTC_RS12075, MTC_RS12085
Mixed, incl. Putative zinc- or iron-chelating domain, and Protein of unknown function DUF1495: MTC_RS03735, MTC_RS03740, MTC_RS03745, MTC_RS13260, MTC_RS03755, MTC_RS03760
Mixed, incl. TRAM domain, and Glycoside transport: MTC_RS07880, MTC_RS07885, MTC_RS07905, MTC_RS07915, MTC_RS07920, MTC_RS07925
Mixed, incl. Peptidase S8, subtilisin, Asp-active site, and Regulator of chromosome condensation (RCC1) repeat: MTC_RS01335, uspA-1, MTC_RS12540, MTC_RS13420, MTC_RS01370, MTC_RS03495, MTC_RS12600, MTC_RS03540, MTC_RS04065, MTC_RS04070, MTC_RS04410, MTC_RS04415, MTC_RS04420, MTC_RS04425, MTC_RS04430, MTC_RS04435, MTC_RS04440, MTC_RS04445, MTC_RS04450, MTC_RS05090, MTC_RS05685, MTC_RS12685, MTC_RS08835, MTC_RS09995
Mixed, incl. Peptidase S8, subtilisin, Asp-active site, and PKD domain: MTC_RS01335, uspA-1, MTC_RS12540, MTC_RS13420, MTC_RS01370, MTC_RS03495, MTC_RS12600, MTC_RS03540, MTC_RS04065, MTC_RS04070, MTC_RS05090, MTC_RS05685, MTC_RS12685, MTC_RS08835, MTC_RS09995
Peptidase inhibitor I9, and PKD domain: MTC_RS03495, MTC_RS05090, MTC_RS05685, MTC_RS12685, MTC_RS08835, MTC_RS09995
Mixed, incl. Peptidase inhibitor I9, and Tetracycline resistance protein TetA/multidrug resistance protein MdtG: MTC_RS01335, uspA-1, MTC_RS12540, MTC_RS13420, MTC_RS01370
Regulator of chromosome condensation (RCC1) repeat, and ABC-2 family transporter protein: MTC_RS04425, MTC_RS04430, MTC_RS04435, MTC_RS04440, MTC_RS04445
ABC-2 family transporter protein, and Winged helix DNA-binding domain (DUF1495): MTC_RS04270, MTC_RS04275, MTC_RS04280, MTC_RS04285, MTC_RS04290
Mixed, incl. Response to virus, and Nucleotidyltransferase domain: MTC_RS01445, MTC_RS01450, MTC_RS01460, MTC_RS01465, MTC_RS01470, Mtc_0292, MTC_RS01980, MTC_RS01985, MTC_RS01990, cas4, cas1, csa1, cas2, csa3, MTC_RS05890, MTC_RS05920, MTC_RS05925, MTC_RS13055, MTC_RS05935, cas3, cas6, MTC_RS07510, MTC_RS07520, MTC_RS13330, MTC_RS07525, MTC_RS13335, Mtc_1515, MTC_RS08220, hepT, mntA, MTC_RS09160, MTC_RS09165, MTC_RS09170, MTC_RS09175, MTC_RS09180, MTC_RS09780, MTC_RS09785, Mtc_m6
Mixed, incl. Chaperone, and Response to oxidative stress: MTC_RS00490, MTC_RS01145, pan-1, prx-1, MTC_RS01315, lon, MTC_RS01745, MTC_RS01750, trxA, hsp20-2, psmA, MTC_RS04780, trxB-1, dnaJ, dnaK, grpE, thsA, trxB-2, pan-2, MTC_RS08255, MTC_RS09470, MTC_RS09770, psmB, msrAB, MTC_RS11170, MTC_RS11625, MTC_RS11795
Mixed, incl. Response to virus, and Nucleotidyltransferase domain: MTC_RS01980, MTC_RS01985, MTC_RS01990, cas4, cas1, csa1, cas2, csa3, MTC_RS05890, MTC_RS05920, MTC_RS05925, MTC_RS13055, MTC_RS05935, cas3, cas6, MTC_RS07510, MTC_RS07520, MTC_RS13330, MTC_RS07525, MTC_RS13335, Mtc_1515, MTC_RS08220, hepT, mntA, MTC_RS09160, MTC_RS09165, MTC_RS09170, MTC_RS09175, MTC_RS09180, MTC_RS09780, MTC_RS09785, Mtc_m6
Mixed, incl. Response to virus, and Nucleotidyltransferase domain: cas4, cas1, csa1, cas2, csa3, MTC_RS05890, MTC_RS05920, MTC_RS05925, MTC_RS13055, MTC_RS05935, cas3, cas6, MTC_RS07525, MTC_RS13335, Mtc_1515, MTC_RS08220, hepT, mntA, MTC_RS09780, MTC_RS09785
Mixed, incl. Response to virus, and Domain of unknown function DUF6293: cas4, cas1, csa1, cas2, csa3, MTC_RS05890, MTC_RS05920, MTC_RS05925, MTC_RS13055, MTC_RS05935, cas3, cas6
Antiviral defense, and Domain of unknown function DUF6293: cas4, cas1, csa1, cas2, csa3
Protein folding, and Cellular response to chemical stress: prx-1, lon, MTC_RS01745, trxA, hsp20-2, MTC_RS04780, trxB-1, dnaJ, dnaK, grpE, thsA, trxB-2, MTC_RS09470, MTC_RS09770, msrAB, MTC_RS11170, MTC_RS11625
Mixed, incl. Response to virus: MTC_RS05920, MTC_RS05925, MTC_RS13055, MTC_RS05935, cas3, cas6
Mixed, incl. Ribonuclease HepT-like, and Polymerase beta, nucleotidyltransferase: MTC_RS08220, hepT, mntA, MTC_RS09780, MTC_RS09785
Cellular response to chemical stress, and Disulfide bond: prx-1, trxA, MTC_RS04780, trxB-1, trxB-2, msrAB, MTC_RS11170
Mixed, incl. Cytoplasmic side of membrane, and ubiE/COQ5 methyltransferase family: MTC_RS09160, MTC_RS09165, MTC_RS09170, MTC_RS09175, MTC_RS09180
Mixed, incl. PmbA/TldA metallopeptidase domain 1, and Papain-like cysteine peptidase superfamily: MTC_RS01445, MTC_RS01450, MTC_RS01460, MTC_RS01465, MTC_RS01470, Mtc_0292
Mixed, incl. DNA-methyltransferase activity, and Guanosine tetraphosphate metabolic process: Mtc_1429, MTC_RS07120, Mtc_1431, MTC_RS07130, dam-1, MTC_RS07140, MTC_RS07160, Mtc_1440, MTC_RS07170, dam-2, MTC_RS07180, MTC_RS11185, MTC_RS11190
Mixed, incl. Adenine modification methylase, M.EcoRV-type, and Guanosine tetraphosphate metabolic process: Mtc_1429, MTC_RS07120, Mtc_1431, MTC_RS07130, dam-1, MTC_RS07140, MTC_RS11190
Mixed, incl. Guanosine tetraphosphate metabolic process, and D12 class N6 adenine-specific DNA methyltransferase: MTC_RS07160, Mtc_1440, MTC_RS07170, dam-2, MTC_RS07180
Mostly uncharacterized, incl. Protein of unknown function DUF5788, and Small hydrophilic plant seed protein: MTC_RS01970, MTC_RS01975, MTC_RS02695, MTC_RS09445, MTC_RS10965, MTC_RS10975, MTC_RS10980, MTC_RS13395, MTC_RS10995, MTC_RS13400, kptA
Mixed, incl. Protein of unknown function DUF5788, and RNA splicing, via endonucleolytic cleavage and ligation: MTC_RS10975, MTC_RS10980, MTC_RS13395, MTC_RS10995, MTC_RS13400, kptA
Mixed, incl. Lysine exporter LysO, and Glutamine amidotransferase domain: MTC_RS02015, Mtc_0401, MTC_RS13570, MTC_RS02025, MTC_RS04735, MTC_RS04745, MTC_RS04750, MTC_RS06015, Mtc_1210, MTC_RS06035, MTC_RS06040, MTC_RS06045
Mixed, incl. Von Willebrand factor, type A, and AAA+ ATPase domain: MTC_RS06015, Mtc_1210, MTC_RS06035, MTC_RS06040, MTC_RS06045
